Pathway: Folate transport and metabolism - Melitaea cinxia (Glanville fritillary)
KEGG pathway mcix04981
Organism: Melitaea cinxia (Glanville fritillary) (Eukaryotes > Animals > Insects > Lepidoptera)
Genes are placed on KEGG's reference pathway by orthology. The organism may not use every step.
Class: Organismal Systems > Digestive system

[Genes]
- 123661598: proton-coupled folate transporter-like [K14613]
- 123661839: proton-coupled folate transporter-like [K14613]
- Mthfs (123661584): 5-formyltetrahydrofolate cyclo-ligase isoform X1 [K01934; EC 6.3.3.2]
- pug (123662245): C-1-tetrahydrofolate synthase, cytoplasmic [K00288; EC 1.5.1.5, 3.5.4.9, 6.3.4.3]
- MRP (123655719): multidrug resistance-associated protein 1 [K05665; EC 7.6.2.3]
